TRNA-queuosine biosynthesis in Dyadobacter soli

Class: tRNA modification. Proteins placed by automatic annotation (unreviewed entries).

Member: tRNA-guanosine(34) preQ1 transglycosylase (EC 2.4.2.29). Genes: tgt (SAMN04487996_1286, A0A1G7ZG02)
  7-aminomethyl-7-carbaguanine + guanosine(34) in tRNA = 7-aminomethyl-7-carbaguanosine(34) in tRNA + guanine [RHEA:24104]
Member: S-adenosylmethionine:tRNA ribosyltransferase-isomerase (EC 2.4.99.17). Genes: queA (SAMN04487996_1249, A0A1G7XI10), queA (SAMN04487996_12674, A0A1G7YMQ2)
  7-aminomethyl-7-carbaguanosine(34) in tRNA + S-adenosyl-L-methionine = epoxyqueuosine(34) in tRNA + adenine + L-methionine + 2 H(+) [RHEA:32155]
Member: epoxyqueuosine reductase (EC 1.17.99.6). Genes: queG (SAMN04487996_10882, A0A1G7HA50)
  epoxyqueuosine(34) in tRNA + AH2 = queuosine(34) in tRNA + A + H2O [RHEA:32159]
